EMBL GEMs Oceanobacillus iheyensis HTE831: Purine metabolism
Organism: Oceanobacillus iheyensis HTE831
4 reactions and 4 genes.
The model file names no subsystems; reactions are grouped by the subsystem or pathway that their identifiers have in BiGG, VMH, KEGG or MetaCyc, so a group may be only a fragment of its pathway.

1. Deoxyadenosine kinase, EC 2.7.1.76
   ATP + Deoxyadenosine → ADP + DAMP + H+  (cytosol)
   Genes: WP_011064417.1

2. Deoxyguanosine kinase, EC 2.7.1.113, 2.7.1.145, 2.7.1.74
   ATP + Deoxyguanosine → ADP + DGMP + H+  (cytosol)
   Genes: WP_011064418.1

3. Gnnuc, EC 3.2.2.8
   Guanosine + H2O → Guanine + D-Ribose  (cytosol)
   Genes: WP_011066824.1

4. Nucleoside diphosphate kinase  ATPIDP, EC 2.7.4.6
   ATP + IDP → ADP + ITP  (cytosol)
   Genes: WP_011066186.1

Genes: WP_011064417.1, WP_011064418.1, WP_011066824.1, WP_011066186.1